Pentose phosphate pathway - Bradyrhizobium zaerense LLZ17
KEGG pathway bral00030
Organism: Bradyrhizobium zaerense LLZ17
Derived from the reference map by orthology, which does not show that the pathway is active here.
Only part of this genome's gene assignments is listed here.
Class: Metabolism > Carbohydrate metabolism

The pentose phosphate pathway is a process of glucose turnover that produces NADPH as reducing equivalents and pentoses as essential parts of nucleotides. There are two different phases in the pathway. One is irreversible oxidative phase in which glucose-6P is converted to ribulose-5P by oxidative decarboxylation, and NADPH is generated. The other is reversible non-oxidative phase in which phosphorylated sugars are interconverted to generate xylulose-5P, ribulose-5P, and ribose-5P. Phosphoribosyl pyrophosphate (PRPP) formed from ribose-5P is an activated compound used in the biosynthesis of histidine and purine/pyrimidine nucleotides. This pathway map also shows the Entner-Doudoroff pathway where 6-P-gluconate is dehydrated and then cleaved into pyruvate and glyceraldehyde-3P.

Pentose phosphate pathway, oxidative phase, glucose-6P => ribulose-5P (module M00006, partly present):
1) beta-D-Glucose 6-phosphate => D-Glucono-1,5-lactone 6-phosphate. Reaction R02736 or R10907.
2) D-Glucono-1,5-lactone 6-phosphate => 6-Phospho-D-gluconate. Reaction R02035.
3) 6-Phospho-D-gluconate => D-Ribulose 5-phosphate. 6-Phospho-D-gluconate + NADP+ <=> D-Ribulose 5-phosphate + CO2 + NADPH + H+ (R01528, EC 1.1.1.44). Catalysed by 6-phosphogluconate dehydrogenase: gnd (AB8Z38_32165). Alternatively: 6-Phospho-D-gluconate + NAD+ <=> D-Ribulose 5-phosphate + CO2 + NADH + H+ (R10221, EC 1.1.1.343). Catalysed by 6-phosphogluconate dehydrogenase: gnd.

Further reactions:
* D-Ribulose 5-phosphate <=> D-Ribose 5-phosphate. D-Ribose 5-phosphate <=> D-Ribulose 5-phosphate (R01056, EC 5.3.1.6). Catalysed by ribose 5-phosphate isomerase A: rpiA (AB8Z38_10080).
* 2-Dehydro-3-deoxy-6-phospho-D-gluconate <=> D-Glyceraldehyde 3-phosphate + Pyruvate (R05605, EC 4.1.2.14). Catalysed by 2-dehydro-3-deoxyphosphogluconate aldolase / (4S)-4-hydroxy-2-oxoglutarate aldolase: eda (AB8Z38_09390).
* alpha-D-Ribose 1-phosphate <=> D-Ribose 5-phosphate (R01057, EC 5.4.2.2). Catalysed by phosphoglucomutase: pgm (AB8Z38_15535).
